# Phytohormone action > ethylene > perception and signal transduction > signal transducer EIN2 kinase (CTR1)

Organism: Carpinus fangiana
Source: MapMan bin assignment (PLAZA 5.0)

Genes assigned to this bin (1):
- Cfa016534

Identifier: 11.5.2.5
Parent bin: Phytohormone action > ethylene > perception and signal transduction
